PlantSEED subsystem: Alanine, serine, glycine metabolism

Organism: Capsella grandiflora. PlantSEED functional roles with their genes and reactions; genes were assigned by protein similarity to curated Arabidopsis enzymes.

Glutamate-glyoxylate aminotransferase (EC 2.6.1.4)
  genes: Cagra.0605s0077.1, Cagra.1777s0012.1
  2-Oxoglutarate + Glycine <=> L-Glutamate + Glyoxalate
L-alanine:glyoxylate aminotransferase (EC 2.6.1.44)
  genes: Cagra.0605s0077.1, Cagra.1777s0012.1, Cagra.2991s0008.1, Cagra.2374s0057.1, Cagra.5557s0002.1, Cagra.6946s0001.1
  2-Oxoglutarate + Glycine <=> L-Glutamate + Glyoxalate
  L-Alanine + Glyoxalate <=> Pyruvate + Glycine
Alanine transaminase (EC 2.6.1.2)
  genes: Cagra.0605s0077.1, Cagra.0824s0099.1, Cagra.1013s0065.1, Cagra.1777s0012.1
  2-Oxoglutarate + L-Alanine <=> Pyruvate + L-Glutamate
Phosphoserine aminotransferase (EC 2.6.1.52)
  genes: Cagra.2350s0106.1, Cagra.1891s0021.1
  2-Oxoglutarate + phosphoserine <=> L-Glutamate + 3-Phosphonooxypyruvate
D-3-phosphoglycerate dehydrogenase (EC 1.1.1.95)
  genes: Cagra.2175s0008.1
  NAD + 3-Phosphoglycerate <=> NADH + H+ + 3-Phosphonooxypyruvate
Phosphoserine phosphatase (EC 3.1.3.3)
  genes: Cagra.22763s0001.1
  H2O + phosphoserine => Phosphate + L-Serine
Serine--glyoxylate aminotransferase (EC 2.6.1.45)
  genes: Cagra.6946s0001.1
  Glyoxalate + L-Serine <=> Glycine + Hydroxypyruvate
Low-specificity L-threonine aldolase (EC 4.1.2.48)
  genes: Cagra.4395s0053.1, Cagra.4031s0022.1
  L-Threonine <=> Glycine + Acetaldehyde
  L-Allothreonine <=> Glycine + Acetaldehyde
Serine hydroxymethyltransferase (EC 2.1.2.1)
  genes: Cagra.5414s0060.1, Cagra.1707s0017.1, Cagra.3339s0001.1, Cagra.3568s0005.1, Cagra.13370s0001.1, Cagra.2471s0040.1, Cagra.6999s0001.1
  H2O + Glycine + 5-10-Methylenetetrahydrofolate <=> L-Serine + Tetrahydrofolate
Serine racemase (EC 5.1.1.18)
  genes: Cagra.1912s0001.1
  L-Serine <=> D-Serine
D-serine dehydratase (EC 4.3.1.18)
  genes: Cagra.1912s0001.1
  D-Serine => NH3 + Pyruvate
5,10-methenyltetrahydrofolate to 5-formyltetrahydrofolate hydrolase
  genes: Cagra.5414s0060.1, Cagra.1707s0017.1, Cagra.3339s0001.1, Cagra.3568s0005.1, Cagra.13370s0001.1, Cagra.2471s0040.1, Cagra.6999s0001.1
  H2O + 5-10-Methenyltetrahydrofolate <=> H+ + 5-Formyltetrahydrofolate
Cysteine desulfurase (EC 2.8.1.7), IscS subfamily
  genes: Cagra.0917s0013.1
  2 S-Adenosyl-L-methionine + L-Cysteine + Dethiobiotin => L-Alanine + 2 L-Methionine + BIOT + 2 5'-Deoxyadenosine
Cysteine desulfurase (EC 2.8.1.7), SufS subfamily
  genes: Cagra.4395s0039.1
  L-Cysteine + L-Cysteine-Desulfurases <=> L-Alanine + H+ + Persulfurated-L-cysteine-desulfurases

Class: Amino acids

MetaCyc pathways covered: L-alanine biosynthesis II; glycine biosynthesis III; D-serine metabolism; L-alanine biosynthesis III; L-serine biosynthesis I